Protein modification > lipidation > Cys-linked S-acylation
Citrus clementina, MapMan bin assignment (PLAZA 5.0)

Identifier: 18.3.3
Parent bin: Protein modification > lipidation
Child terms with annotated genes: Protein modification > lipidation > Cys-linked S-acylation > protein S-acyltransferase (2)

Protein modification > lipidation > Cys-linked S-acylation > protein S-acyltransferase (2):
- LOC18033818 (probable protein S-acyltransferase 23)
- LOC18055811 (protein S-acyltransferase 24)
